Organism: Thermus thermophilus HB8, genome GCF_000091545.1 (Deinococcota); 22 of 26 orthologous groups of one pathway present.

- AlaS, Alanyl-tRNA synthetase (COG0013; EC 6.1.1.7): TTH_RS09295 (WP_011228945.1, 882 aa)
- AsnS, Aspartyl/asparaginyl-tRNA synthetase (COG0017; EC 6.1.1.22): TTH_RS03685 (WP_011228137.1, 438 aa), TTH_RS07350 (WP_011228692.1, 422 aa)
- ArgS, Arginyl-tRNA synthetase (COG0018; EC 6.1.1.19): TTH_RS00510 (WP_011227708.1, 592 aa)
- AspS, Aspartyl-tRNA synthetase (COG0173; EC 6.1.1.12): TTH_RS03700 (WP_011172809.1, 580 aa)
- CysS, Cysteinyl-tRNA synthetase (COG0215; EC 6.1.1.16): TTH_RS04605 (WP_011228277.1, 480 aa)
- GatA, Asp-tRNAAsn/Glu-tRNAGln amidotransferase A subunit or related amidase (COG0154; EC 6.3.5.7): TTH_RS02985 (WP_011228034.1, 471 aa), TTH_RS09125 (WP_011228924.1, 434 aa)
- GatB, Asp-tRNAAsn/Glu-tRNAGln amidotransferase B subunit (COG0064): TTH_RS01915 (WP_011227883.1, 469 aa)
- GatC, Asp-tRNAAsn/Glu-tRNAGln amidotransferase C subunit (COG0721): TTH_RS04520 (WP_024119135.1, 89 aa)
- GRS1, Glycyl-tRNA synthetase (COG0423; EC 6.1.1.14): TTH_RS02830 (WP_011228014.1, 506 aa)
- HisS, Histidyl-tRNA synthetase (COG0124; EC 6.1.1.21): TTH_RS03705 (WP_011172810.1, 421 aa)
- IleS, Isoleucyl-tRNA synthetase (COG0060; EC 6.1.1.5): TTH_RS05430 (WP_011228416.1, 1043 aa)
- LeuS, Leucyl-tRNA synthetase (COG0495; EC 6.1.1.4): TTH_RS00845 (WP_011227747.1, 878 aa)
- LysU, Lysyl-tRNA synthetase (class II) (COG1190; EC 6.1.1.6): TTH_RS05300 (WP_011173121.1, 492 aa)
- MetG, Methionyl-tRNA synthetase (COG0143; EC 6.1.1.10): TTH_RS06575 (WP_011228577.1, 618 aa)
- PheS, Phenylalanyl-tRNA synthetase alpha subunit (COG0016; EC 6.1.1.20): TTH_RS09945 (WP_011229046.1, 350 aa)
- PheT, Phenylalanyl-tRNA synthetase beta subunit (COG0072; EC 6.1.1.20): TTH_RS09950 (WP_011229047.1, 785 aa)
- ProS, Prolyl-tRNA synthetase (COG0442; EC 6.1.1.15): TTH_RS00605 (WP_011227720.1, 477 aa)
- SerS, Seryl-tRNA synthetase (COG0172; EC 6.1.1.11): TTH_RS04515 (WP_011228260.1, 421 aa)
- TrpS, Tryptophanyl-tRNA synthetase (COG0180; EC 6.1.1.2): TTH_RS06230 (WP_011173293.1, 337 aa)
- TyrS, Tyrosyl-tRNA synthetase (COG0162; EC 6.1.1.1): TTH_RS07085 (WP_011173450.1, 432 aa)
- ThrS, Threonyl-tRNA synthetase (COG0441; EC 6.1.1.3): TTH_RS09505 (WP_011228977.1, 659 aa)
- ValS, Valyl-tRNA synthetase (COG0525; EC 6.1.1.9): TTH_RS05930 (WP_011228487.1, 862 aa)
Not found in this genome: GlyS (COG0751), GlyQ (COG0752), LysS (COG1384), SepRS (COG2024)

Pathway or system: Aminoacyl-tRNA synthetases.
